Transport, Outer Membrane in Alicyclobacillus pomorum DSM 14955
Subsystem of EMBL GEMs Alicyclobacillus pomorum DSM 14955, a genome-scale metabolic model of Alicyclobacillus pomorum DSM 14955. It holds 13 reactions and 2 genes.
The model file names no subsystems; reactions are grouped by the subsystem or pathway that their identifiers have in BiGG, VMH, KEGG or MetaCyc, so a group may be only a fragment of its pathway.

reaction | equation | compartment | EC | gene rule | PMID
2DHGLCNtex: Ketogluconate transport via diffusion  extracellular to periplasm | 2-Dehydro-D-gluconate [extracellular space] <=> 2-Dehydro-D-gluconate [periplasm] | several | - | - | -
3MBtex: 3-methylbutanoic acid transport via diffusion (extracellular to periplasm) | 3-Methylbutanoic acid [extracellular space] <=> 3-Methylbutanoic acid [periplasm] | several | - | WP_035467089.1 | -
3OXOADPt_ex: 3OXOADPt LPAREN ex RPAREN | 3-Oxoadipate [extracellular space] <=> 3-Oxoadipate [periplasm] | several | - | - | -
4HBALDtex: 4-hydroxybenzaldehyde transport via diffusion (extracellular to periplasm) | 4-Hydroxybenzaldehyde [extracellular space] <=> 4-Hydroxybenzaldehyde [periplasm] | several | - | WP_035467089.1 | -
ASO4tex: Arsenate transporter (extracellular to periplasm) | Arsenate [extracellular space] <=> Arsenate [periplasm] | several | - | WP_035467089.1 | -
BZALtex: Benzaldehyde transport via diffusion (Extra-organism to periplasm) | Benzaldehyde [periplasm] <=> Benzaldehyde [extracellular space] | several | - | WP_035467089.1 | -
BZtex: Benzoate transport via diffusion (extracellular to periplasm) | Benzoate [extracellular space] <=> Benzoate [periplasm] | several | - | WP_035467089.1 | -
CRO4tex: Cromate transport via diffusion (extracellular to periplasm) | Chromate [extracellular space] <=> Chromate [periplasm] | several | - | WP_035467089.1 | -
GUAtex: Guanine transport via diffusion (extracellular to periplasm) | Guanine [extracellular space] <=> Guanine [periplasm] | several | - | WP_035467089.1 | -
HPAtex: 4-hydroxyphenylacetate transport via diffusion (extracellular to periplasm) | 4-Hydroxyphenylacetate [extracellular space] <=> 4-Hydroxyphenylacetate [periplasm] | several | - | WP_026963515.1 | -
OXFOtex: Oxalate:Formate antiporter (extracellular to periplasm) | Oxalate [extracellular space] <=> Oxalate [periplasm] | several | - | WP_035467089.1 | -
TOLtex: Toluene  outer membrane porin transport | Toluene [extracellular space] <=> Toluene [periplasm] | several | - | WP_035467089.1 | -
VANLTtex: Vanillate transport via diffusion  extracellular to periplasm | Vanillate [extracellular space] <=> Vanillate [periplasm] | several | - | - | -